# Solute transport > primary active transport > P-type ATPase superfamily

Organism: Setaria italica
Source: MapMan bin assignment (PLAZA 5.0)

Solute transport > primary active transport > P-type ATPase superfamily > P1 family (12):
Seita.1G070900, Seita.7G193900, Seita.4G242300, Seita.2G090500, Seita.1G049200, Seita.2G090300, Seita.9G519900, Seita.4G253000, Seita.9G039700, Seita.7G194000, Seita.4G185100, Seita.6G190100

Solute transport > primary active transport > P-type ATPase superfamily > P2 family (18):
- Seita.9G499900
- Seita.3G041800
- Seita.6G201400
- Seita.9G264000
- Seita.7G316000
- Seita.7G228200
- Seita.1G067000
- Seita.3G370200
- Seita.9G106400
- Seita.5G200700
- Seita.6G214700
- Seita.2G260700
- Seita.9G168300
- Seita.9G447700
- Seita.3G193100
- Seita.5G372900
- Seita.8G025400
- Seita.5G447100

Solute transport > primary active transport > P-type ATPase superfamily > P3 family (12):
Seita.3G022000, Seita.9G516100, Seita.3G406700, Seita.2G068600, Seita.1G352000, Seita.4G051400, Seita.4G198900, Seita.9G579600, Seita.9G554400, Seita.9G574900, Seita.6G090800, Seita.9G134900

Solute transport > primary active transport > P-type ATPase superfamily > P4 family (17):
Seita.1G069600 Seita.2G307900 Seita.2G308100 Seita.2G372200 Seita.3G116800 Seita.3G169300 Seita.4G147300 Seita.4G185700 Seita.4G237700 Seita.5G041300 Seita.6G128800 Seita.7G060700 Seita.9G064700 Seita.9G260800 Seita.9G413700 Seita.9G418300 Seita.9G563700

Solute transport > primary active transport > P-type ATPase superfamily > P5 family (1):
Seita.3G249100

Identifier: 24.1.2
Parent bin: Solute transport > primary active transport
Child terms with annotated genes: Solute transport > primary active transport > P-type ATPase superfamily > P1 family (12); Solute transport > primary active transport > P-type ATPase superfamily > P2 family (18); Solute transport > primary active transport > P-type ATPase superfamily > P3 family (12); Solute transport > primary active transport > P-type ATPase superfamily > P4 family (17); Solute transport > primary active transport > P-type ATPase superfamily > P5 family (1)
